Pyridoxal 5'-phosphate salvage in Roseovarius indicus

Class: Cofactor metabolism. Proteins placed by automatic annotation (unreviewed entries).

Sub-pathway: pyridoxal 5'-phosphate from pyridoxine 5'-phosphate
Step 1 of 1: pyridoxal 5'-phosphate synthase (EC 1.4.3.5). Genes: pdxH (XM52_13445, A0A0T5P8N1)
  pyridoxine 5'-phosphate + O2 = pyridoxal 5'-phosphate + H2O2 [RHEA:15149]
  pyridoxamine 5'-phosphate + O2 + H2O = pyridoxal 5'-phosphate + H2O2 + NH4(+) [RHEA:15817]
